Organism: Termitidicoccus mucosus. Proteins placed by automatic annotation (unreviewed entries).

Sub-pathway: cob(II)yrinate a,c-diamide from sirohydrochlorin (anaerobic route)
Step 10 of 10: cobyrinate a,c-diamide synthase (glutamine-hydrolyzing) (EC 6.3.5.11). Genes: cbiA (AW736_15425, A0A178IFV9)
  cob(II)yrinate + 2 L-glutamine + 2 ATP + 2 H2O = cob(II)yrinate a,c diamide + 2 L-glutamate + 2 ADP + 2 phosphate + 2 H(+) [RHEA:26289]

Sub-pathway: adenosylcobalamin from cob(II)yrinate a,c-diamide
Step 5 of 7: adenosylcobinamide-phosphate guanylyltransferase (EC 2.7.7.62); adenosylcobinamide kinase (EC 2.7.1.156). Genes: AW736_04760 (A0A178IN20)
  adenosylcob(III)inamide phosphate + GTP + H(+) = adenosylcob(III)inamide-GDP + diphosphate [RHEA:22712]
  adenosylcob(III)inamide + ATP = adenosylcob(III)inamide phosphate + ADP + H(+) [RHEA:15769]
  adenosylcob(III)inamide + GTP = adenosylcob(III)inamide phosphate + GDP + H(+) [RHEA:15765]
Step 7 of 7: adenosylcobinamide-GDP ribazoletransferase (EC 2.7.8.26). Genes: cobS (AW736_25045, A0A178IDG3)
  alpha-ribazole + adenosylcob(III)inamide-GDP = adenosylcob(III)alamin + GMP + H(+) [RHEA:16049]
  alpha-ribazole 5'-phosphate + adenosylcob(III)inamide-GDP = adenosylcob(III)alamin 5'-phosphate + GMP + H(+) [RHEA:23560]

Not placed at a step:
Other members. Genes: cbiN (AW736_15440, A0A178II86), cbiM (AW736_15445, A0A178IIJ1), cobQ (AW736_04775, A0A178IMG3), cobD (AW736_04765, A0A178IP64)

Pathway: adenosylcobalamin biosynthesis (cofactor biosynthesis) in Termitidicoccus mucosus.
